Target: Swap70
Organism: Mus musculus (translated from human by orthology)
Evidence: text mining, prediction, high-throughput screens or automatic expansion of pathway diagrams; not curated as such by hand
Identifier: Q6A028
Protein name: Switch-associated protein 70

Text-mined or predicted regulation:
Syk (Tyrosine-protein kinase SYK) acts on Swap70 [RLIMS-P; PMID 21123826]
Transcription factors without a cited paper, each regulates transcription of Swap70: Bach2 [ARACNe-GTEx, ReMap, DoRothEA confidence C]; Cebpa, Ctcf, Egr1, Fos, Foxa1, Foxp1, Gata2, Hnf4a, Mitf, Spi1, Stat1, Tal1, Tfap2c [PAZAR, DoRothEA confidence D]; Epas1, Ets1 [ARACNe-GTEx, PAZAR, DoRothEA confidence D]; Terf2 [ReMap, DoRothEA confidence D]